Protein modification > glycosylation > N-linked glycosylation > dolichol-phosphate biosynthesis > cis-prenyltransferase (LEW1)
Zea mays, MapMan bin assignment (PLAZA 5.0)

Identifier: 18.1.1.1.3
Parent bin: Protein modification > glycosylation > N-linked glycosylation > dolichol-phosphate biosynthesis

Genes assigned to this bin (1):
- LOC100276550 (uncharacterized LOC100276550)
